Cagra.0578s0014 targets
Capsella grandiflora, PlantRegMap

Method: promoter motif matches that lie in conserved elements or pass the FunTFBS conservation filter

Targets with a functional binding site (FunTFBS) (398):
Cagra.1626s0057, Cagra.4586s0002, Cagra.3373s0043, Cagra.0698s0031, Cagra.1569s0011, Cagra.1508s0173, Cagra.0248s0125, Cagra.4273s0012, Cagra.2098s0020, Cagra.0824s0002, Cagra.0056s0004, Cagra.3802s0005, Cagra.1336s0010, Cagra.2515s0057, Cagra.1535s0012, Cagra.0551s0031, Cagra.9729s0001, Cagra.2771s0012, Cagra.1725s0098, Cagra.4082s0006, Cagra.0434s0051, Cagra.0612s0073, Cagra.0334s0027, Cagra.0964s0010, Cagra.2213s0001,
Cagra.0434s0043, Cagra.0053s0007, Cagra.2767s0008, Cagra.7254s0010, Cagra.1225s0014, Cagra.0736s0023, Cagra.0690s0037, Cagra.24333s0004, Cagra.1189s0044, Cagra.4497s0012, Cagra.3262s0024, Cagra.0757s0002, Cagra.3527s0070, Cagra.7167s0006, Cagra.10445s0012, Cagra.1671s0111, Cagra.6745s0005, Cagra.4395s0174, Cagra.9217s0029, Cagra.4627s0004, Cagra.1772s0006, Cagra.0917s0069, Cagra.1725s0027, Cagra.0917s0080, Cagra.0608s0010,
Cagra.2252s0005, Cagra.2637s0003, Cagra.1914s0029, Cagra.1725s0037, Cagra.1629s0008, Cagra.1725s0056, Cagra.3373s0044, Cagra.6011s0025, Cagra.1317s0022, Cagra.1961s0066, Cagra.0897s0033, Cagra.0745s0001, Cagra.0277s0019, Cagra.0248s0098, Cagra.0618s0009, Cagra.1189s0022, Cagra.0133s0054, Cagra.1508s0132, Cagra.1777s0011, Cagra.0570s0023, Cagra.0605s0044, Cagra.21437s0001, Cagra.3356s0047, Cagra.0891s0042, Cagra.0433s0003,
Cagra.2925s0002, Cagra.0567s0020, Cagra.0402s0010, Cagra.0001s0028, Cagra.1317s0042, Cagra.0799s0048, Cagra.3823s0023, Cagra.0605s0109, Cagra.0736s0037, Cagra.4909s0051, Cagra.0824s0079, Cagra.0612s0022, Cagra.4084s0001, Cagra.1150s0025, Cagra.0846s0022, Cagra.2240s0002, Cagra.5525s0002, Cagra.5163s0003, Cagra.5414s0004, Cagra.4395s0175, Cagra.2369s0002, Cagra.23907s0008, Cagra.1399s0004, Cagra.9568s0013, Cagra.5497s0024,
Cagra.1262s0011, Cagra.1301s0013, Cagra.6981s0006, Cagra.3373s0011, Cagra.1704s0006, Cagra.0418s0004, Cagra.1968s0112, Cagra.1022s0003, Cagra.6170s0017, Cagra.3501s0122, Cagra.1659s0007, Cagra.0686s0072, Cagra.0925s0053, Cagra.4031s0045, Cagra.3807s0003, Cagra.1189s0043, Cagra.0834s0049, Cagra.6186s0001, Cagra.1718s0015, Cagra.0380s0008, Cagra.13611s0003, Cagra.9217s0025, Cagra.12076s0008, Cagra.11315s0002, Cagra.0447s0015,
Cagra.2007s0042, Cagra.0612s0041, Cagra.0568s0053, Cagra.2495s0028, Cagra.2238s0035, Cagra.1961s0079, Cagra.0926s0116, Cagra.0434s0042, Cagra.2961s0032, Cagra.2007s0020, Cagra.0483s0022, Cagra.1595s0022, Cagra.1535s0021, Cagra.3501s0101, Cagra.0050s0050, Cagra.1914s0016, Cagra.1961s0068, Cagra.6133s0035, Cagra.4082s0023, Cagra.2306s0027, Cagra.1317s0019, Cagra.0622s0008, Cagra.5070s0001, Cagra.1695s0024, Cagra.4845s0001,
Cagra.3395s0006, Cagra.1508s0174, Cagra.3744s0004, Cagra.0562s0004, Cagra.1305s0012, Cagra.0824s0030, Cagra.1891s0030, Cagra.1361s0051, Cagra.0612s0026, Cagra.1415s0003, Cagra.0338s0018, Cagra.1232s0004, Cagra.1725s0128, Cagra.0605s0091, Cagra.4553s0001, Cagra.0487s0015, Cagra.0248s0099, Cagra.1850s0016, Cagra.2515s0045, Cagra.1317s0023, Cagra.1393s0004, Cagra.0402s0045, Cagra.0698s0001, Cagra.1629s0069, Cagra.0712s0035,
Cagra.1822s0089, Cagra.1268s0007, Cagra.1961s0104, Cagra.12113s0003, Cagra.1655s0028, Cagra.8551s0005, Cagra.0964s0005, Cagra.1561s0003, Cagra.4082s0031, Cagra.0897s0019, Cagra.0551s0032, Cagra.2954s0003, Cagra.4395s0106, Cagra.1658s0009, Cagra.1268s0006, Cagra.0834s0058, Cagra.1189s0013, Cagra.1080s0018, Cagra.2961s0009, Cagra.23565s0003, Cagra.2692s0019, Cagra.1629s0068, Cagra.0114s0029, Cagra.0338s0017, Cagra.1961s0053,
Cagra.1671s0075, Cagra.0824s0031, Cagra.1517s0042, Cagra.0154s0011, Cagra.0926s0109, Cagra.0096s0087, Cagra.1953s0001, Cagra.1111s0036, Cagra.3025s0008, Cagra.0056s0003, Cagra.1681s0005, Cagra.16630s0001, Cagra.0228s0051, Cagra.9553s0007, Cagra.3517s0053, Cagra.10834s0005, Cagra.0026s0050, Cagra.5954s0007, Cagra.0824s0090, Cagra.0799s0049, Cagra.0434s0050, Cagra.1561s0004, Cagra.0301s0069, Cagra.5494s0004, Cagra.2438s0006,
Cagra.1945s0006, Cagra.1742s0011, Cagra.21096s0002, Cagra.1062s0035, Cagra.0050s0043, Cagra.0334s0020, Cagra.1957s0010, Cagra.2418s0022, Cagra.3395s0002, Cagra.5650s0014, Cagra.10745s0006, Cagra.7786s0002, Cagra.3364s0008, Cagra.0824s0091, Cagra.4553s0029, Cagra.3519s0002, Cagra.0114s0032, Cagra.3501s0117, Cagra.0993s0079, Cagra.0891s0002, Cagra.1225s0112, Cagra.1961s0039, Cagra.2662s0003, Cagra.0897s0022, Cagra.5414s0027,
Cagra.1372s0018, Cagra.0925s0052, Cagra.23565s0002, Cagra.2636s0006, Cagra.0799s0021, Cagra.2387s0005, Cagra.1629s0014, Cagra.1838s0004, Cagra.1626s0056, Cagra.0736s0009, Cagra.0050s0021, Cagra.1850s0020, Cagra.0807s0017, Cagra.2622s0026, Cagra.0447s0016, Cagra.7053s0020, Cagra.0926s0041, Cagra.6845s0003, Cagra.12696s0005, Cagra.12978s0004, Cagra.2438s0022, Cagra.22847s0002, Cagra.13611s0002, Cagra.4395s0165, Cagra.3356s0046,
Cagra.0551s0017, Cagra.4456s0012, Cagra.0605s0043, Cagra.1225s0025, Cagra.0050s0071, Cagra.1209s0016, Cagra.1036s0011, Cagra.1671s0292, Cagra.0114s0019, Cagra.1508s0151, Cagra.0255s0042, Cagra.0427s0012, Cagra.1671s0281, Cagra.0487s0016, Cagra.6152s0005, Cagra.0608s0011, Cagra.5557s0004, Cagra.0096s0009, Cagra.2641s0005, Cagra.0430s0018, Cagra.2026s0019, Cagra.1361s0032, Cagra.1695s0033, Cagra.1725s0097, Cagra.1508s0172,
Cagra.1961s0010, Cagra.15487s0003, Cagra.0897s0068, Cagra.3527s0071, Cagra.2007s0041, Cagra.1317s0043, Cagra.1194s0065, Cagra.29743s0002, Cagra.0114s0020, Cagra.1472s0016, Cagra.2257s0003, Cagra.0434s0029, Cagra.0003s0022, Cagra.0917s0053, Cagra.1317s0071, Cagra.1036s0037, Cagra.1850s0013, Cagra.2991s0029, Cagra.4739s0002, Cagra.5414s0030, Cagra.0205s0001, Cagra.1707s0004, Cagra.0086s0005, Cagra.0839s0011, Cagra.7220s0003,
Cagra.0686s0008, Cagra.1642s0033, Cagra.1671s0407, Cagra.23565s0006, Cagra.0888s0010, Cagra.1645s0005, Cagra.1822s0068, Cagra.4085s0001, Cagra.0050s0022, Cagra.2515s0056, Cagra.1085s0065, Cagra.1961s0009, Cagra.3631s0016, Cagra.1664s0001, Cagra.1472s0014, Cagra.3373s0005, Cagra.0133s0089, Cagra.0228s0055, Cagra.0834s0027, Cagra.0666s0019, Cagra.0686s0071, Cagra.1361s0033, Cagra.0891s0071, Cagra.1595s0023, Cagra.2240s0001,
Cagra.0844s0040, Cagra.0380s0007, Cagra.0891s0043, Cagra.2969s0006, Cagra.9908s0002, Cagra.0334s0026, Cagra.0205s0002, Cagra.0447s0014, Cagra.0402s0009, Cagra.0897s0020, Cagra.0003s0006, Cagra.24333s0005, Cagra.0887s0010, Cagra.3198s0003, Cagra.3467s0048, Cagra.3126s0016, Cagra.0964s0006, Cagra.2438s0025, Cagra.1725s0125, Cagra.3501s0072, Cagra.1261s0028, Cagra.6777s0002, Cagra.0698s0019, Cagra.0925s0027, Cagra.2495s0004,
Cagra.1399s0003, Cagra.0844s0004, Cagra.0824s0001, Cagra.0342s0023, Cagra.1725s0129, Cagra.7865s0017, Cagra.1714s0010, Cagra.0434s0005, Cagra.1658s0008, Cagra.2350s0069, Cagra.4170s0002, Cagra.0053s0008, Cagra.0891s0072, Cagra.1194s0007, Cagra.6745s0002, Cagra.4395s0198, Cagra.7094s0020, Cagra.2662s0013, Cagra.7623s0001, Cagra.1080s0020, Cagra.7865s0018, Cagra.6152s0004, Cagra.0612s0040

Targets with a motif in a conserved element (547):
Cagra.19062s0002, Cagra.1961s0070, Cagra.6254s0022, Cagra.8632s0014, Cagra.1136s0013, Cagra.1914s0018, Cagra.0342s0010, Cagra.2007s0030, Cagra.1629s0059, Cagra.4031s0030, Cagra.6942s0012, Cagra.0926s0004, Cagra.0487s0010, Cagra.10745s0005, Cagra.1365s0117, Cagra.18491s0002, Cagra.0026s0059, Cagra.0216s0004, Cagra.0635s0032, Cagra.1255s0005, Cagra.1361s0045, Cagra.2240s0009, Cagra.3359s0004, Cagra.1626s0024, Cagra.0542s0031,
Cagra.4395s0047, Cagra.1561s0024, Cagra.3517s0057, Cagra.0596s0055, Cagra.3262s0017, Cagra.3346s0017, Cagra.1961s0018, Cagra.21986s0005, Cagra.7526s0002, Cagra.0268s0007, Cagra.3346s0026, Cagra.1036s0006, Cagra.23907s0013, Cagra.1725s0096, Cagra.0084s0087, Cagra.2761s0007, Cagra.0917s0070, Cagra.1150s0035, Cagra.0569s0014, Cagra.0568s0107, Cagra.0248s0003, Cagra.2175s0037, Cagra.0753s0001, Cagra.0568s0241, Cagra.4082s0005,
Cagra.0926s0099, Cagra.0003s0005, Cagra.2418s0034, Cagra.9757s0011, Cagra.1361s0016, Cagra.0062s0033, Cagra.6011s0012, Cagra.0618s0006, Cagra.1642s0013, Cagra.23502s0004, Cagra.1696s0004, Cagra.2235s0017, Cagra.10221s0022, Cagra.1085s0045, Cagra.1961s0096, Cagra.1365s0011, Cagra.0228s0029, Cagra.14002s0006, Cagra.2117s0065, Cagra.1995s0012, Cagra.4845s0008, Cagra.0114s0027, Cagra.1718s0011, Cagra.0645s0021, Cagra.0050s0085,
Cagra.1451s0018, Cagra.1508s0142, Cagra.4538s0004, Cagra.0917s0024, Cagra.1671s0404, Cagra.2179s0037, Cagra.0787s0007, Cagra.6845s0057, Cagra.6170s0023, Cagra.1310s0011, Cagra.2494s0015, Cagra.5588s0014, Cagra.2261s0013, Cagra.0483s0034, Cagra.3055s0010, Cagra.1336s0022, Cagra.0202s0063, Cagra.1336s0015, Cagra.0551s0003, Cagra.0434s0053, Cagra.0897s0028, Cagra.0334s0021, Cagra.0568s0168, Cagra.10221s0015, Cagra.0578s0083,
Cagra.0876s0033, Cagra.1671s0405, Cagra.0650s0004, Cagra.1216s0011, Cagra.8996s0014, Cagra.1036s0005, Cagra.0844s0035, Cagra.1822s0005, Cagra.0605s0112, Cagra.0807s0027, Cagra.1508s0138, Cagra.2098s0053, Cagra.0380s0001, Cagra.0117s0013, Cagra.2350s0022, Cagra.2306s0023, Cagra.3517s0026, Cagra.1671s0068, Cagra.7993s0002, Cagra.13726s0004, Cagra.0001s0025, Cagra.6011s0017, Cagra.5588s0013, Cagra.0483s0071, Cagra.0133s0029,
Cagra.0342s0005, Cagra.0888s0031, Cagra.0622s0010, Cagra.1968s0138, Cagra.0568s0124, Cagra.3954s0024, Cagra.2637s0021, Cagra.3501s0067, Cagra.6369s0003, Cagra.20869s0008, Cagra.0684s0021, Cagra.2238s0105, Cagra.1613s0001, Cagra.0568s0151, Cagra.0799s0094, Cagra.1961s0001, Cagra.0568s0023, Cagra.1508s0140, Cagra.15822s0014, Cagra.1561s0025, Cagra.4396s0075, Cagra.7167s0001, Cagra.0454s0013, Cagra.2692s0033, Cagra.1383s0012,
Cagra.4399s0009, Cagra.23907s0009, Cagra.0094s0011, Cagra.1301s0001, Cagra.0876s0032, Cagra.10304s0023, Cagra.0664s0075, Cagra.0133s0079, Cagra.2848s0017, Cagra.1443s0013, Cagra.1742s0009, Cagra.1725s0108, Cagra.1211s0001, Cagra.0455s0002, Cagra.1642s0012, Cagra.4243s0024, Cagra.0228s0054, Cagra.0179s0009, Cagra.1226s0025, Cagra.1078s0017, Cagra.1549s0005, Cagra.2306s0025, Cagra.0891s0060, Cagra.1305s0023, Cagra.1619s0008,
Cagra.1043s0035, Cagra.1036s0067, Cagra.6845s0066, Cagra.4395s0053, Cagra.2374s0006, Cagra.0483s0033, Cagra.0568s0198, Cagra.2098s0009, Cagra.0483s0070, Cagra.0891s0011, Cagra.8641s0002, Cagra.2350s0033, Cagra.3519s0006, Cagra.0622s0011, Cagra.6133s0026, Cagra.1671s0251, Cagra.1822s0018, Cagra.0084s0072, Cagra.2240s0028, Cagra.20893s0007, Cagra.0090s0016, Cagra.0483s0092, Cagra.1415s0004, Cagra.3807s0006, Cagra.0026s0031,
Cagra.0562s0042, Cagra.0686s0006, Cagra.11928s0002, Cagra.2692s0015, Cagra.0001s0029, Cagra.0483s0087, Cagra.6943s0030, Cagra.1013s0005, Cagra.0926s0063, Cagra.0342s0028, Cagra.2306s0026, Cagra.1629s0078, Cagra.4082s0010, Cagra.3678s0008, Cagra.0157s0013, Cagra.0888s0030, Cagra.6942s0013, Cagra.0096s0016, Cagra.6211s0003, Cagra.1211s0014, Cagra.1561s0014, Cagra.0050s0105, Cagra.2848s0088, Cagra.0613s0007, Cagra.4031s0010,
Cagra.1725s0008, Cagra.8942s0003, Cagra.3166s0042, Cagra.2519s0049, Cagra.3126s0012, Cagra.0701s0012, Cagra.0701s0013, Cagra.6170s0022, Cagra.5650s0019, Cagra.0799s0026, Cagra.0551s0036, Cagra.0342s0011, Cagra.15322s0009, Cagra.0562s0043, Cagra.0493s0017, Cagra.1642s0025, Cagra.13025s0002, Cagra.4003s0036, Cagra.20893s0008, Cagra.0050s0068, Cagra.0027s0015, Cagra.3474s0005, Cagra.2350s0032, Cagra.0946s0037, Cagra.1508s0080,
Cagra.1626s0025, Cagra.0650s0005, Cagra.11216s0002, Cagra.0050s0015, Cagra.0077s0008, Cagra.0448s0023, Cagra.0834s0040, Cagra.0568s0078, Cagra.3126s0019, Cagra.8967s0004, Cagra.3823s0015, Cagra.1136s0002, Cagra.4091s0022, Cagra.2098s0054, Cagra.0926s0030, Cagra.0608s0008, Cagra.0568s0171, Cagra.18121s0007, Cagra.4923s0003, Cagra.2093s0006, Cagra.0925s0049, Cagra.0327s0003, Cagra.3501s0129, Cagra.0003s0025, Cagra.0878s0014,
Cagra.4894s0033, Cagra.0664s0081, Cagra.1671s0314, Cagra.2961s0034, Cagra.11546s0002, Cagra.0820s0005, Cagra.1629s0049, Cagra.4909s0017, Cagra.0133s0081, Cagra.1671s0133, Cagra.0450s0014, Cagra.0568s0129, Cagra.0804s0011, Cagra.2098s0069, Cagra.0820s0004, Cagra.1961s0032, Cagra.2864s0003, Cagra.1393s0006, Cagra.1655s0003, Cagra.0824s0115, Cagra.0450s0011, Cagra.9514s0002, Cagra.0056s0010, Cagra.0084s0026, Cagra.0096s0073,
Cagra.1986s0004, Cagra.0133s0063, Cagra.3132s0019, Cagra.1085s0049, Cagra.5588s0004, Cagra.2179s0034, Cagra.6943s0031, Cagra.5476s0005, Cagra.1301s0010, Cagra.0799s0067, Cagra.1561s0065, Cagra.0839s0007, Cagra.2007s0021, Cagra.3675s0010, Cagra.0569s0015, Cagra.2653s0001, Cagra.3356s0045, Cagra.2231s0017, Cagra.9785s0006, Cagra.1013s0006, Cagra.2197s0046, Cagra.14813s0005, Cagra.2238s0040, Cagra.0664s0018, Cagra.4456s0004,
Cagra.2350s0031, Cagra.0094s0029, Cagra.2231s0002, Cagra.3264s0008, Cagra.0430s0033, Cagra.0239s0021, Cagra.5641s0059, Cagra.0698s0024, Cagra.4153s0019, Cagra.1013s0021, Cagra.0316s0030, Cagra.4553s0003, Cagra.1365s0073, Cagra.0050s0035, Cagra.0077s0016, Cagra.3343s0005, Cagra.0860s0002, Cagra.1561s0063, Cagra.3432s0008, Cagra.0926s0045, Cagra.1508s0139, Cagra.5641s0004, Cagra.0090s0004, Cagra.1365s0010, Cagra.1742s0049,
Cagra.6133s0025, Cagra.1110s0014, Cagra.0084s0092, Cagra.0612s0065, Cagra.4961s0002, Cagra.1889s0012, Cagra.0084s0073, Cagra.0612s0066, Cagra.2240s0010, Cagra.3744s0001, Cagra.0248s0107, Cagra.12963s0007, Cagra.0578s0081, Cagra.0888s0012, Cagra.0084s0088, Cagra.6160s0027, Cagra.1157s0028, Cagra.3356s0044, Cagra.9281s0002, Cagra.4894s0027, Cagra.2637s0015, Cagra.1822s0006, Cagra.9128s0001, Cagra.6952s0002, Cagra.2516s0008,
Cagra.19062s0001, Cagra.2129s0015, Cagra.8005s0012, Cagra.6624s0028, Cagra.0568s0126, Cagra.0114s0044, Cagra.3359s0010, Cagra.7286s0002, Cagra.0450s0029, Cagra.0716s0090, Cagra.7127s0007, Cagra.0334s0033, Cagra.0094s0040, Cagra.5249s0020, Cagra.0086s0013, Cagra.4395s0222, Cagra.0050s0018, Cagra.0084s0006, Cagra.1013s0020, Cagra.3125s0012, Cagra.2350s0085, Cagra.1383s0013, Cagra.1085s0010, Cagra.0804s0010, Cagra.4247s0010,
Cagra.1742s0024, Cagra.1085s0040, Cagra.1317s0066, Cagra.3517s0004, Cagra.4845s0009, Cagra.3125s0008, Cagra.18121s0006, Cagra.15036s0028, Cagra.4396s0007, Cagra.0891s0057, Cagra.0946s0045, Cagra.0542s0030, Cagra.2374s0005, Cagra.0946s0025, Cagra.2564s0013, Cagra.10290s0001, Cagra.0147s0050, Cagra.2374s0058, Cagra.6942s0025, Cagra.0686s0076, Cagra.2238s0050, Cagra.1671s0387, Cagra.15036s0029, Cagra.1189s0027, Cagra.1960s0010,
Cagra.0027s0006, Cagra.5476s0004, Cagra.0104s0026, Cagra.1960s0008, Cagra.1655s0014, Cagra.4348s0009, Cagra.3467s0017, Cagra.1889s0013, Cagra.19940s0002, Cagra.8024s0003, Cagra.3132s0018, Cagra.2692s0005, Cagra.13170s0005, Cagra.4396s0002, Cagra.3675s0009, Cagra.6624s0037, Cagra.6942s0045, Cagra.16178s0003, Cagra.5070s0021, Cagra.5476s0008, Cagra.1136s0003, Cagra.0542s0034, Cagra.0007s0051, Cagra.1822s0062, Cagra.0605s0066,
Cagra.10834s0001, Cagra.0157s0012, Cagra.1671s0252, Cagra.0259s0007, Cagra.5118s0018, Cagra.3166s0055, Cagra.3501s0051, Cagra.2238s0104, Cagra.0596s0028, Cagra.0053s0003, Cagra.4093s0006, Cagra.1742s0007, Cagra.0430s0061, Cagra.2350s0086, Cagra.0239s0022, Cagra.23907s0004, Cagra.0897s0053, Cagra.0094s0030, Cagra.1642s0005, Cagra.0993s0094, Cagra.3631s0017, Cagra.0596s0053, Cagra.17186s0002, Cagra.0925s0048, Cagra.3822s0001,
Cagra.0096s0033, Cagra.8193s0003, Cagra.8005s0018, Cagra.12117s0009, Cagra.2961s0038, Cagra.0566s0010, Cagra.0316s0041, Cagra.3517s0051, Cagra.2692s0006, Cagra.0834s0041, Cagra.2007s0054, Cagra.1136s0012, Cagra.3346s0013, Cagra.0612s0107, Cagra.4395s0101, Cagra.2238s0092, Cagra.9217s0021, Cagra.8367s0002, Cagra.1629s0043, Cagra.4395s0061, Cagra.0993s0039, Cagra.5641s0005, Cagra.2848s0061, Cagra.1642s0089, Cagra.0567s0024,
Cagra.1626s0028, Cagra.4909s0043, Cagra.4091s0002, Cagra.0430s0021, Cagra.0568s0044, Cagra.1378s0005, Cagra.23502s0005, Cagra.1097s0009, Cagra.0716s0008, Cagra.0618s0007, Cagra.0268s0013, Cagra.0402s0035, Cagra.3366s0017, Cagra.0799s0040, Cagra.3706s0012, Cagra.0114s0078, Cagra.2848s0042, Cagra.0096s0081, Cagra.1742s0031, Cagra.0007s0006, Cagra.5996s0002, Cagra.0301s0014, Cagra.2481s0006, Cagra.0134s0016, Cagra.6197s0011,
Cagra.4739s0006, Cagra.7254s0014, Cagra.1597s0003, Cagra.2625s0028, Cagra.0897s0073, Cagra.5070s0022, Cagra.0906s0026, Cagra.3694s0005, Cagra.2383s0002, Cagra.3125s0002, Cagra.4273s0011, Cagra.6845s0051, Cagra.5647s0004, Cagra.2675s0009, Cagra.0891s0005, Cagra.0239s0054, Cagra.0925s0072, Cagra.0202s0053, Cagra.3519s0005, Cagra.2625s0023, Cagra.2420s0005, Cagra.0402s0054
